AMP biosynthesis via de novo pathway in Tripterygium wilfordii

Class: Purine metabolism. Proteins placed by automatic annotation (unreviewed entries).

Sub-pathway: AMP from IMP
Step 1 of 2: adenylosuccinate synthase (EC 6.3.4.4). Genes: PURA (HS088_TW05G00717, A0A7J7DPG9), PURA (HS088_TW03G00533, A0A7J7DV02)
  IMP + L-aspartate + GTP = N(6)-(1,2-dicarboxyethyl)-AMP + GDP + phosphate + 2 H(+) [RHEA:15753]
Step 2 of 2: adenylosuccinate lyase (EC 4.3.2.2). Genes: HS088_TW13G01375 (A0A7J7CX62)
  N(6)-(1,2-dicarboxyethyl)-AMP = fumarate + AMP [RHEA:16853]
  (2S)-2-[5-amino-1-(5-phospho-beta-D-ribosyl)imidazole-4-carboxamido]succinate = 5-amino-1-(5-phospho-beta-D-ribosyl)imidazole-4-carboxamide + fumarate [RHEA:23920]
